Menaquinone biosynthesis in Paenibacillus contaminans

Class: Quinol/quinone metabolism. Proteins placed by automatic annotation (unreviewed entries).

Sub-pathway: menaquinol from 1,4-dihydroxy-2-naphthoate
Step 2 of 2: demethylmenaquinone methyltransferase (EC 2.1.1.163). Genes: menG (DQG23_40250, A0A329LMB8), menG (DQG23_24810, A0A329MFR1)
  a 2-demethylmenaquinol + S-adenosyl-L-methionine = a menaquinol + S-adenosyl-L-homocysteine + H(+) [RHEA:42640]

Not placed at a step:
Member: o-succinylbenzoate synthase (EC 4.2.1.113). Genes: menC (DQG23_16560, A0A329MMY9)
  (1R,6R)-6-hydroxy-2-succinyl-cyclohexa-2,4-diene-1-carboxylate = 2-succinylbenzoate + H2O [RHEA:10196]
Member: futalosine hydrolase (EC 3.2.2.26). Genes: mqnB (DQG23_22950, A0A329MM79)
  futalosine + H2O = dehypoxanthine futalosine + hypoxanthine [RHEA:25904]
Member: aminodeoxyfutalosine synthase (EC 2.5.1.120). Genes: mqnE (DQG23_15360, A0A329MQX0)
  3-[(1-carboxyvinyl)-oxy]benzoate + S-adenosyl-L-methionine + H2O = 6-amino-6-deoxyfutalosine + hydrogencarbonate + L-methionine + H(+) [RHEA:33075]
Member: cyclic dehypoxanthinyl futalosine synthase (EC 1.21.98.1). Genes: mqnC (DQG23_06490, A0A329MT84)
  dehypoxanthine futalosine + S-adenosyl-L-methionine = cyclic dehypoxanthinylfutalosinate + 5'-deoxyadenosine + L-methionine + H(+) [RHEA:33083]
Member: 5,8-dihydroxy-2-naphthoate synthase (EC 4.1.99.29). Genes: mqnD (DQG23_22955, A0A329MHB3)
  cyclic dehypoxanthinylfutalosinate = 1,4-dihydroxy-6-naphthoate + dihydroxyacetone [RHEA:33087]
Member: chorismate dehydratase (EC 4.2.1.151). Genes: mqnA (DQG23_24795, A0A329MEX1)
  chorismate = 3-[(1-carboxyvinyl)-oxy]benzoate + H2O [RHEA:40051]
Other members. Genes: DQG23_23225 (A0A329MGT5)
